Pathway: Polyketide sugar unit biosynthesis - Chryseobacterium gotjawalense
KEGG pathway chrc00523
Organism: Chryseobacterium gotjawalense (Prokaryotes > Bacteria > Bacteroidota > Chryseobacterium)
Projected from a reference pathway through KEGG orthologs, so not all of it need apply to this organism.
Class: Metabolism > Metabolism of terpenoids and polyketides

[dTDP-L-Rha biosynthesis, Glc-1P => dTDP-L-Rha (module M00793, complete in this genome)]
1. D-Glucose 1-phosphate => dTDP-glucose. dTTP + D-Glucose 1-phosphate <=> Diphosphate + dTDP-glucose (R02328, EC 2.7.7.24). Catalysed by glucose-1-phosphate thymidylyltransferase: rfbA (QGN23_07140), QGN23_08750.
2. dTDP-glucose => dTDP-4-oxo-6-deoxy-D-glucose. dTDP-glucose <=> dTDP-4-oxo-6-deoxy-D-glucose + H2O (R06513, EC 4.2.1.46). Catalysed by dTDP-glucose 4,6-dehydratase: rfbB (QGN23_07150).
3. dTDP-4-oxo-6-deoxy-D-glucose <=> dTDP-4-dehydro-beta-L-rhamnose (R06514, EC 5.1.3.13). Catalysed by dTDP-4-dehydrorhamnose 3,5-epimerase: rfbC (QGN23_07155).
4. dTDP-4-dehydro-beta-L-rhamnose => dTDP-L-rhamnose. dTDP-L-rhamnose + NADP+ <=> dTDP-4-dehydro-beta-L-rhamnose + NADPH + H+ (R02777, EC 1.1.1.133). Catalysed by dTDP-4-dehydrorhamnose reductase: rfbD (QGN23_08855).

[Further reactions]
- dTDP-6-deoxy-beta-L-talose <=> dTDP-L-rhamnose (R10279, EC 5.1.3.25). Catalysed by dTDP-L-rhamnose 4-epimerase: QGN23_07175.

[Modules complete in this genome]
- dTDP-L-Rha biosynthesis, Glc-1P => dTDP-L-Rha (M00793)
